# Protein modification > lipidation > glycophosphatidylinositol (GPI) anchor addition > GPI transamidase complex > component PIG-K

Organism: Brachypodium distachyon
Source: MapMan bin assignment (PLAZA 5.0)

Genes assigned to this bin (1):
- LOC100834211 (putative GPI-anchor transamidase)

Identifier: 18.3.4.2.1
Parent bin: Protein modification > lipidation > glycophosphatidylinositol (GPI) anchor addition > GPI transamidase complex
